Organism: Lutibacter oceani. Proteins placed by automatic annotation (unreviewed entries).

Other members. Genes: BX611_1865 (A0A3D9RS61)

Pathway: purine nucleoside salvage (purine metabolism) in Lutibacter oceani.
